L-rhamnose degradation in Lactobacillus selangorensis

Class: Carbohydrate degradation. Proteins placed by automatic annotation (unreviewed entries).

Sub-pathway: glycerone phosphate from L-rhamnose
Step 1 of 3: L-rhamnose isomerase (EC 5.3.1.14). Genes: rhaA (IV40_GL001992, A0A0R2FS58)
  L-rhamnopyranose = L-rhamnulose [RHEA:23160]
Step 2 of 3: rhamnulokinase (EC 2.7.1.5). Genes: rhaB (IV40_GL001991, A0A0R2FH53)
  L-rhamnulose + ATP = L-rhamnulose 1-phosphate + ADP + H(+) [RHEA:20117]
Step 3 of 3: rhamnulose-1-phosphate aldolase (EC 4.1.2.19). Genes: rhaD (IV40_GL001993, A0A0R2FRB4)
  L-rhamnulose 1-phosphate = (S)-lactaldehyde + dihydroxyacetone phosphate [RHEA:19689]
